L-leucine biosynthesis in Fusarium napiforme

Class: Amino-acid biosynthesis. Proteins placed by automatic annotation (unreviewed entries).

Sub-pathway: L-leucine from 3-methyl-2-oxobutanoate
Step 2 of 4: 3-isopropylmalate dehydratase (EC 4.2.1.33). Genes: FNAPI_9416 (A0A8H5IWD4)
  (2R,3S)-3-isopropylmalate = (2S)-2-isopropylmalate [RHEA:32287]
Step 3 of 4: 3-isopropylmalate dehydrogenase (EC 1.1.1.85). Genes: FNAPI_12830 (A0A8H5IAV8)
  (2R,3S)-3-isopropylmalate + NAD(+) = 4-methyl-2-oxopentanoate + CO2 + NADH [RHEA:32271]
